D-ribose degradation in Bifidobacterium lemurum

Class: Carbohydrate metabolism. Proteins placed by automatic annotation (unreviewed entries).

Sub-pathway: D-ribose 5-phosphate from beta-D-ribopyranose
Step 2 of 2: ribokinase (EC 2.7.1.15). Genes: rbsK (BLEM_1258, A0A261FS24), rbsK (BLEM_1217, A0A261FS50)
  D-ribose + ATP = D-ribose 5-phosphate + ADP + H(+) [RHEA:13697]
